Pathway: Riboflavin metabolism - Corynebacterium qintianiae
KEGG pathway cqn00740
Organism: Corynebacterium qintianiae (Prokaryotes > Bacteria > Actinomycetota > Corynebacterium)
Derived from the reference map by orthology, which does not show that the pathway is active here.
Class: Metabolism > Metabolism of cofactors and vitamins

Riboflavin biosynthesis, plants and bacteria, GTP => riboflavin/FMN/FAD (module M00125, partly present):
Step 1: GTP => 2,5-Diamino-6-(5-phospho-D-ribosylamino)pyrimidin-4(3H)-one. GTP + 4 H2O <=> Formate + 2,5-Diamino-6-(5-phospho-D-ribosylamino)pyrimidin-4(3H)-one + 2 Orthophosphate (R00425, EC 3.5.4.25). Catalysed by 3,4-dihydroxy 2-butanone 4-phosphate synthase / GTP cyclohydrolase II: G7Y29_05750.
Step 2: 2,5-Diamino-6-(5-phospho-D-ribosylamino)pyrimidin-4(3H)-one => 5-Amino-6-(5'-phosphoribosylamino)uracil. 2,5-Diamino-6-(5-phospho-D-ribosylamino)pyrimidin-4(3H)-one + H2O <=> 5-Amino-6-(5'-phosphoribosylamino)uracil + Ammonia (R03459, EC 3.5.4.26). Catalysed by diaminohydroxyphosphoribosylaminopyrimidine deaminase / 5-amino-6-(5-phosphoribosylamino)uracil reductase: ribD (G7Y29_05760).
Step 3: 5-Amino-6-(5'-phosphoribosylamino)uracil => 5-Amino-6-(5'-phospho-D-ribitylamino)uracil. 5-Amino-6-(5'-phospho-D-ribitylamino)uracil + NADP+ <=> 5-Amino-6-(5'-phosphoribosylamino)uracil + NADPH + H+ (R03458, EC 1.1.1.193). Catalysed by diaminohydroxyphosphoribosylaminopyrimidine deaminase / 5-amino-6-(5-phosphoribosylamino)uracil reductase: ribD.
Step 4: 5-Amino-6-(5'-phospho-D-ribitylamino)uracil => 5-Amino-6-(1-D-ribitylamino)uracil. Reaction R07280. No gene is listed for this step.
Step 5: New starting compound: D-Ribulose 5-phosphate => L-3,4-Dihydroxybutan-2-one 4-phosphate. D-Ribulose 5-phosphate <=> L-3,4-Dihydroxybutan-2-one 4-phosphate + Formate (R07281, EC 4.1.99.12). Catalysed by 3,4-dihydroxy 2-butanone 4-phosphate synthase / GTP cyclohydrolase II: G7Y29_05750.
Step 6: 5-Amino-6-(1-D-ribitylamino)uracil + L-3,4-Dihydroxybutan-2-one 4-phosphate => 6,7-Dimethyl-8-(D-ribityl)lumazine. 5-Amino-6-(1-D-ribitylamino)uracil + L-3,4-Dihydroxybutan-2-one 4-phosphate <=> 6,7-Dimethyl-8-(D-ribityl)lumazine + 2 H2O + Orthophosphate (R04457, EC 2.5.1.78). Catalysed by 6,7-dimethyl-8-ribityllumazine synthase: G7Y29_05745.
Step 7: 6,7-Dimethyl-8-(D-ribityl)lumazine => Riboflavin. 2 6,7-Dimethyl-8-(D-ribityl)lumazine <=> Riboflavin + 5-Amino-6-(1-D-ribitylamino)uracil (R00066, EC 2.5.1.9). Catalysed by riboflavin synthase: G7Y29_05755.
Step 8: Riboflavin => FMN. ATP + Riboflavin <=> ADP + FMN (R00549, EC 2.7.1.26). Catalysed by riboflavin kinase / FMN adenylyltransferase: G7Y29_06645.
Step 9: FMN => FAD. ATP + FMN <=> Diphosphate + FAD (R00161, EC 2.7.7.2). Catalysed by riboflavin kinase / FMN adenylyltransferase: G7Y29_06645.

Further reactions:
FMN => Reduced FMN. Reduced FMN + NADP+ <=> FMN + NADPH + H+ (R05706, EC 1.5.1.38). Catalysed by FMN reductase: G7Y29_05985.

Compounds on the reference map, across all species:
FAD; GTP; FMN; D-Ribulose 5-phosphate; Dimethylallyl diphosphate; Riboflavin; Ribitol; Reduced riboflavin; 5-Amino-6-(5'-phosphoribosylamino)uracil; 2,5-Diamino-6-(5-phospho-D-ribosylamino)pyrimidin-4(3H)-one; FADH2; Prenol; Lumichrome; Reduced FMN; Dimethylbenzimidazole; 6,7-Dimethyl-8-(D-ribityl)lumazine; 5-Amino-6-(5'-phospho-D-ribitylamino)uracil; 5-Amino-6-(1-D-ribitylamino)uracil; 7-Hydroxy-6-methyl-8-ribityllumazine; L-3,4-Dihydroxybutan-2-one 4-phosphate; 2-Amino-5-formylamino-6-(5-phospho-D-ribosylamino)pyrimidin-4(3H)-one; 2,5-Diamino-6-(5-phospho-D-ribitylamino)pyrimidin-4(3H)-one; Dimethylallyl phosphate; Prenylated FMNH2

Related pathways:
Pentose phosphate pathway; Pentose and glucuronate interconversions; Purine metabolism; Porphyrin metabolism; Terpenoid backbone biosynthesis
